# Chromatin organisation > DNA methylation

Organism: Ceratophyllum demersum
Source: MapMan bin assignment (PLAZA 5.0)

Chromatin organisation > DNA methylation > RNA-directed DNA methylation (RdDM) pathway (34):
- CDE02G0093
- CDE02G0393
- CDE02G0701
- CDE02G1882
- CDE02G1996
- CDE02G2913
- CDE02G4346
- CDE03G0337
- CDE03G0361
- CDE03G0514
- CDE04G0022
- CDE04G0926
- CDE04G1050
- CDE04G1879
- CDE04G2994
- CDE04G3239
- CDE05G1833
- CDE05G2145
- CDE05G3058
- CDE05G3280
- CDE05G3380
- CDE06G0276
- CDE06G0377
- CDE06G0536
- CDE06G2053
- CDE07G0031
- CDE07G0104
- CDE08G0316
- CDE09G1200
- CDE11G0167
- CDE11G0534
- CDE11G1088
- CDE11G1164
- CDE12G0492

Chromatin organisation > DNA methylation > RNA-independent DNA methylation (18):
CDE01G0823, CDE08G0678, CDE10G0445, CDE10G0809, CDE09G0970, CDE07G1650, CDE02G1933, CDE12G0358, CDE04G1524, CDE05G0912, CDE12G0633, CDE06G0931, CDE06G0270, CDE05G3596, CDE06G0074, CDE08G1258, CDE05G1370, CDE07G0988

Chromatin organisation > DNA methylation > ROS1-mediated DNA demethylation (10):
CDE02G0425 CDE02G2714 CDE03G0461 CDE04G1786 CDE04G3083 CDE04G3509 CDE06G0472 CDE08G0732 CDE09G0105 CDE12G0710

Chromatin organisation > DNA methylation > cytosine methylation reader activities (9):
CDE07G0474, CDE02G2475, CDE01G0196, CDE12G0897, CDE04G2318, CDE08G1317, CDE07G1244, CDE04G3409, CDE02G4567

Identifier: 12.5
Parent bin: Chromatin organisation
Child terms with annotated genes: Chromatin organisation > DNA methylation > RNA-directed DNA methylation (RdDM) pathway (34); Chromatin organisation > DNA methylation > RNA-independent DNA methylation (18); Chromatin organisation > DNA methylation > ROS1-mediated DNA demethylation (10); Chromatin organisation > DNA methylation > cytosine methylation reader activities (9)
